Organism: Dechloromonas denitrificans. Proteins placed by automatic annotation (unreviewed entries).

Sub-pathway: 3-deoxy-D-manno-octulosonate from D-ribulose 5-phosphate
Step 2 of 3: 3-deoxy-8-phosphooctulonate synthase (EC 2.5.1.55). Genes: kdsA (AT959_15590, A0A133XEM0)
  D-arabinose 5-phosphate + phosphoenolpyruvate + H2O = 3-deoxy-alpha-D-manno-2-octulosonate-8-phosphate + phosphate [RHEA:14053]

Pathway: 3-deoxy-D-manno-octulosonate biosynthesis (carbohydrate biosynthesis) in Dechloromonas denitrificans.
